Organism: Herminiimonas fonticola. Proteins placed by automatic annotation (unreviewed entries).

Sub-pathway: (S)-tetrahydrodipicolinate from L-aspartate
Step 1 of 4: aspartate kinase (EC 2.7.2.4). Genes: EV677_2212 (A0A4V3BV73)
  L-aspartate + ATP = 4-phospho-L-aspartate + ADP [RHEA:23776]
Step 2 of 4: aspartate-semialdehyde dehydrogenase (EC 1.2.1.11). Genes: asd (EV677_2146, A0A4R6G6G5)
  L-aspartate 4-semialdehyde + phosphate + NADP(+) = 4-phospho-L-aspartate + NADPH + H(+) [RHEA:24284]
Step 3 of 4: 4-hydroxy-tetrahydrodipicolinate synthase (EC 4.3.3.7). Genes: dapA (EV677_1271, A0A4R6GIC4)
  L-aspartate 4-semialdehyde + pyruvate = (2S,4S)-4-hydroxy-2,3,4,5-tetrahydrodipicolinate + H2O + H(+) [RHEA:34171]
Step 4 of 4: 4-hydroxy-tetrahydrodipicolinate reductase (EC 1.17.1.8). Genes: dapB (EV677_0913, A0A4R6GHB9)
  (S)-2,3,4,5-tetrahydrodipicolinate + NADP(+) + H2O = (2S,4S)-4-hydroxy-2,3,4,5-tetrahydrodipicolinate + NADPH + H(+) [RHEA:35331]
  (S)-2,3,4,5-tetrahydrodipicolinate + NAD(+) + H2O = (2S,4S)-4-hydroxy-2,3,4,5-tetrahydrodipicolinate + NADH + H(+) [RHEA:35323]

Sub-pathway: LL-2,6-diaminopimelate from (S)-tetrahydrodipicolinate (succinylase route)
Step 1 of 3: 2,3,4,5-tetrahydropyridine-2,6-dicarboxylate N-succinyltransferase (EC 2.3.1.117). Genes: dapD (EV677_2251, A0A4R6G8N3)
  (S)-2,3,4,5-tetrahydrodipicolinate + succinyl-CoA + H2O = (S)-2-succinylamino-6-oxoheptanedioate + CoA [RHEA:17325]
Step 3 of 3: succinyl-diaminopimelate desuccinylase (EC 3.5.1.18). Genes: dapE (EV677_2248, A0A4R6G6S3)
  N-succinyl-(2S,6S)-2,6-diaminopimelate + H2O = (2S,6S)-2,6-diaminopimelate + succinate [RHEA:22608]

Sub-pathway: DL-2,6-diaminopimelate from LL-2,6-diaminopimelate
Step 1 of 1: diaminopimelate epimerase (EC 5.1.1.7). Genes: dapF (EV677_0634, A0A4R6GGT3)
  (2S,6S)-2,6-diaminopimelate = meso-2,6-diaminopimelate [RHEA:15393]

Sub-pathway: L-lysine from DL-2,6-diaminopimelate
Step 1 of 1: diaminopimelate decarboxylase (EC 4.1.1.20). Genes: lysA (EV677_0495, A0A4R6GIH9)
  meso-2,6-diaminopimelate + H(+) = L-lysine + CO2 [RHEA:15101]

Pathway: L-lysine biosynthesis via DAP pathway (amino-acid biosynthesis) in Herminiimonas fonticola.
